Organism: Chitinibacter bivalviorum 2T18, genome GCF_013403565.1 (Betaproteobacteria); 8 of 9 orthologous groups of one pathway present.

- UbiC, Chorismate lyase (COG3161; EC 4.1.3.40): HQ393_RS02825 (WP_179357353.1, 177 aa)
  chorismate = 4-hydroxybenzoate + pyruvate
- UbiA, 4-hydroxybenzoate polyprenyltransferase (COG0382; EC 2.5.1.39): HQ393_RS02820 (WP_179357352.1, 287 aa)
  an all-trans-polyprenyl diphosphate + 4-hydroxybenzoate = a 4-hydroxy-3-(all-trans-polyprenyl)benzoate + diphosphate
- UbiD, 3-polyprenyl-4-hydroxybenzoate decarboxylase catalytic subunit (COG0043; EC 4.1.1.98): HQ393_RS02420 (WP_179357276.1, 507 aa)
  a 4-hydroxy-3-(all-trans-polyprenyl)benzoate + H(+) = a 2-(all-trans-polyprenyl)phenol + CO2
- UbiX, 3-polyprenyl-4-hydroxybenzoate decarboxylase partner subunit (COG0163; EC 2.5.1.129): HQ393_RS01620 (WP_179357130.1, 201 aa)
  dimethylallyl phosphate + FMNH2 = prenylated FMNH2 + phosphate
- UbiH, 2-polyprenyl-6-methoxyphenol hydroxylase (COG0654; EC 1.14.13.240): HQ393_RS00085 (WP_179356851.1, 391 aa), HQ393_RS04080 (WP_179357576.1, 389 aa)
  a 2-(all-trans-polyprenyl)phenol + NADPH + O2 + H(+) = a 3-(all-trans-polyprenyl)benzene-1,2-diol + NADP(+) + H2O
- AarF, Probable protein kinase of UbiI (COG0661): HQ393_RS03640 (WP_179357500.1, 561 aa), HQ393_RS16040 (WP_179356531.1, 503 aa)
- UbiG, 2-polyprenyl-6-hydroxyphenol methylase (COG2227; EC 2.1.1.222): HQ393_RS03475 (WP_179357474.1, 409 aa), HQ393_RS05500 (WP_179357835.1, 228 aa), HQ393_RS05750 (WP_179357880.1, 207 aa), HQ393_RS06825 (WP_218871316.1, 239 aa), HQ393_RS11840 (WP_179355371.1, 221 aa), HQ393_RS16345 (WP_218871228.1, 212 aa)
  a 3-(all-trans-polyprenyl)benzene-1,2-diol + S-adenosyl-L-methionine = a 2-methoxy-6-(all-trans-polyprenyl)phenol + S-adenosyl-L-homocysteine + H(+)
- COQ7, Demethoxyubiquinone hydroxylase (COG2941; EC 1.14.99.60): HQ393_RS01185 (WP_179357051.1, 211 aa)
  a 5-methoxy-2-methyl-3-(all-trans-polyprenyl)benzene-1,4-diol + AH2 + O2 = a 3-demethylubiquinol + A + H2O
Not found in this genome: COQ4 (COG5031)

Pathway or system: Ubiquinone biosynthesis.
